Galactose metabolism in Rhizoctonia solani AG-1 IB

Class: Carbohydrate metabolism. Proteins placed by automatic annotation (unreviewed entries).

Member: galactokinase (EC 2.7.1.6). Genes: RSOLAG1IB_01198 (A0A0B7FCA8)
  alpha-D-galactose + ATP = alpha-D-galactose 1-phosphate + ADP + H(+) [RHEA:13553]
Member: UDP-glucose--hexose-1-phosphate uridylyltransferase (EC 2.7.7.12). Genes: galT (RSOLAG1IB_00136, A0A0B7F0Q7)
  alpha-D-galactose 1-phosphate + UDP-alpha-D-glucose = alpha-D-glucose 1-phosphate + UDP-alpha-D-galactose [RHEA:13989]
